Organism: Medicago truncatula
Source: MapMan bin assignment (PLAZA 5.0)

Genes assigned to this bin (3):
- Medtr5g045310
- Medtr6g015390
- Medtr7g024310

MapMan bin: Cytoskeleton organisation > microtubular network > microtubule dynamics > microtubule (MT) plus-end-tracking > MT plus-end-tracking protein (SPR1)
Identifier: 20.1.5.1.3
Parent bin: Cytoskeleton organisation > microtubular network > microtubule dynamics > microtubule (MT) plus-end-tracking
